MapMan bin: Phytohormone action > brassinosteroid > perception and signal transduction > receptor complex > co-receptor protein kinase (BAK/SERK)
Species: Miscanthus sinensis
Database: MapMan bin assignment (PLAZA 5.0)
Identifier: 11.3.2.1.2
Parent bin: Phytohormone action > brassinosteroid > perception and signal transduction > receptor complex

Genes assigned to this bin (6):
- Misin11G095800
- Misin12G104000
- Misin07G377800
- Misin07G127600
- Misin08G176300
- Misin13G040900
